Protoporphyrin-IX biosynthesis in Streptomyces rubellomurinus

Class: Porphyrin-containing compound metabolism. Proteins placed by automatic annotation (unreviewed entries).

Sub-pathway: 5-aminolevulinate from L-glutamyl-tRNA(Glu)
Step 2 of 2: glutamate-1-semialdehyde 2,1-aminomutase (EC 5.4.3.8). Genes: hemL (VM95_21010, A0A0F2TFC7)
  (S)-4-amino-5-oxopentanoate = 5-aminolevulinate [RHEA:14265]

Sub-pathway: coproporphyrinogen-III from 5-aminolevulinate
Step 1 of 4: porphobilinogen synthase (EC 4.2.1.24). Genes: VM95_21085 (A0A0F2TBA9), VM95_19670 (A0A0F2TG13)
  2 5-aminolevulinate = porphobilinogen + 2 H2O + H(+) [RHEA:24064]
Step 4 of 4: uroporphyrinogen decarboxylase (EC 4.1.1.37). Genes: hemE (VM95_32770, A0A0F2T7Z3)
  uroporphyrinogen III + 4 H(+) = coproporphyrinogen III + 4 CO2 [RHEA:19865]
